Organism: Mucilaginibacter mali. Proteins placed by automatic annotation (unreviewed entries).

Sub-pathway: AMP from ADP
Step 1 of 1: adenylate kinase (EC 2.7.4.3). Genes: adk (HQ865_05805, A0A7D4PSR6)
  AMP + ATP = 2 ADP [RHEA:12973]

Sub-pathway: AMP from adenine
Step 1 of 1: adenine phosphoribosyltransferase (EC 2.4.2.7). Genes: apt (HQ865_23395, A0A7D4UM55)
  AMP + diphosphate = 5-phospho-alpha-D-ribose 1-diphosphate + adenine [RHEA:16609]

Pathway: AMP biosynthesis via salvage pathway (purine metabolism) in Mucilaginibacter mali.
